IMP biosynthesis via salvage pathway in Paenibacillus polysaccharolyticus

Class: Purine metabolism. Proteins placed by automatic annotation (unreviewed entries).

Sub-pathway: IMP from hypoxanthine
Step 1 of 1: hypoxanthine phosphoribosyltransferase (EC 2.4.2.8). Genes: SAMN05720606_12550 (A0A1G5LFJ8)
  GMP + diphosphate = guanine + 5-phospho-alpha-D-ribose 1-diphosphate [RHEA:25424]
  IMP + diphosphate = hypoxanthine + 5-phospho-alpha-D-ribose 1-diphosphate [RHEA:17973]
